Selenocysteinyl-tRNA(Sec) biosynthesis in Halotalea alkalilenta

Class: Aminoacyl-tRNA biosynthesis. Proteins placed by automatic annotation (unreviewed entries).

Sub-pathway: L-seryl-tRNA(Sec) from L-serine and tRNA(Sec)
Step 1 of 1: serine--tRNA ligase (EC 6.1.1.11). Genes: serS (A5892_10365, A0A172YEX9)
  tRNA(Ser) + L-serine + ATP = L-seryl-tRNA(Ser) + AMP + diphosphate + H(+) [RHEA:12292]
  tRNA(Sec) + L-serine + ATP = L-seryl-tRNA(Sec) + AMP + diphosphate + H(+) [RHEA:42580]

Sub-pathway: selenocysteinyl-tRNA(Sec) from L-seryl-tRNA(Sec) (bacterial route)
Step 1 of 1: L-seryl-tRNA(Sec) selenium transferase (EC 2.9.1.1). Genes: selA (A5892_09840, A0A172YEV0)
  L-seryl-tRNA(Sec) + selenophosphate + H(+) = L-selenocysteinyl-tRNA(Sec) + phosphate [RHEA:22728]
